Fusobacterium polymorphum KCOM1267

Carbohydrate-active enzymes of this genome, by CAZy family (locus or protein name [GenBank protein]).
Taxonomy ID: 76857
Lineage: cellular organisms; Bacteria; Fusobacteriati; Fusobacteriota; Fusobacteriia; Fusobacteriales; Fusobacteriaceae; Fusobacterium
Glycoside Hydrolases (GH) in 7 proteins; GlycosylTransferases (GT) in 27 proteins; Carbohydrate Esterases (CE) in 5 proteins; Carbohydrate-Binding Modules (CBM) in 3 proteins

GH23 (1): KSU03_03880 [WYE26016.1]
GH32 (1): KSU03_05000 [WYE26229.1]
GH73 (1): KSU03_02195 [WYE25705.1]
GH77 (1): KSU03_09085 (MalQ) [WYE24621.1]
GH191 (1): KSU03_06500 [WYE26577.1]
GT1 (1): KSU03_02400 [WYE25745.1]
GT2 (5): KSU03_01755 [WYE25624.1]; KSU03_06680 [WYE26529.1]; KSU03_04950 [WYE26219.1]; KSU03_02410 [WYE25747.1]; KSU03_10030 [WYE24802.1]
GT4 (3): KSU03_04940 [WYE26217.1]; KSU03_04905 [WYE26210.1]; KSU03_01685 [WYE25610.1]
GT4+CE4 (1): KSU03_04375 [WYE26107.1]
GT5 (1): KSU03_09110 [WYE24626.1]
GT9 (5): KSU03_04900 [WYE26209.1]; KSU03_06690 [WYE26531.1]; KSU03_08385 [WYE24494.1]; KSU03_06685 [WYE26530.1]; KSU03_06700 [WYE26532.1]
GT19 (1): KSU03_06960 (LpxB) [WYE24217.1]
GT28 (1): KSU03_10820 (MurG) [WYE24953.1]
GT30 (1): KSU03_02090 (TrmB) [WYE25684.1]
GT32 (1): KSU03_04960 [WYE26221.1]
GT35 (1): KSU03_09090 [WYE24622.1]
GT51 (2): KSU03_06605 [WYE26514.1]; KSU03_06890 (PbpC) [WYE24203.1]
GT104 (1): KSU03_07655 (EarP) [WYE24350.1]
GT119 (2): KSU03_08150 (RodA) [WYE24447.1]; KSU03_00495 [WYE25408.1]
GT121 (1): KSU03_04920 [WYE26213.1]
CE4 (2): KSU03_04945 [WYE26218.1]; KSU03_04955 [WYE26220.1]
CE9 (1): KSU03_10330 (NagA) [WYE24859.1]
CE11 (1): KSU03_06940 (LpxC) [WYE24213.1]
CBM48+GH13 (2): KSU03_09095 (GlgB) [WYE24623.1]; KSU03_08095 [WYE24436.1]
CBM50+CBM50 (1): KSU03_06400 [WYE26474.1]